Clusters of the STRING functional association network
Organism: Diploscapter pachys
Each line gives the genes, then the name.

WR25_17549 (Uncharacterized protein); WR25_25511 (Uncharacterized protein); WR25_27252 (PIP49_C domain-containing protein); WR25_13014 (Uncharacterized protein); WR25_06995 (Uncharacterized protein) -> Phytanoyl-CoA hydroxylase-interacting protein-like, and FAM69, protein-kinase domain
WR25_25510 (Uncharacterized protein); WR25_17356 (Uncharacterized protein); WR25_12416 (Uncharacterized protein); WR25_24145 (Uncharacterized protein); WR25_21174 (Uncharacterized protein) -> Protein kinase D signaling
WR25_07222 (Uncharacterized protein); WR25_00278 (Uncharacterized protein); WR25_11472 (Uncharacterized protein); WR25_13952 (Uncharacterized protein); WR25_25448 (Uncharacterized protein); WR25_12756 (Neur_chan_LBD domain-containing protein); WR25_19153 (Uncharacterized protein); WR25_02470 (Uncharacterized protein); WR25_09420 (Uncharacterized protein); WR25_15587 (Lactamase_B domain-containing protein); WR25_07309 (Costars domain-containing protein); WR25_15406 (Uncharacterized protein); WR25_14945 (Uncharacterized protein) -> Mixed, incl. Arylesterase activity, and Epithelial sodium channel, conserved site
WR25_00278 (Uncharacterized protein); WR25_11472 (Uncharacterized protein); WR25_13952 (Uncharacterized protein); WR25_12756 (Neur_chan_LBD domain-containing protein); WR25_19153 (Uncharacterized protein); WR25_14945 (Uncharacterized protein) -> Mixed, incl. Epithelial sodium channel, conserved site, and Amiloride-sensitive sodium channel
WR25_07222 (Uncharacterized protein); WR25_25448 (Uncharacterized protein); WR25_02470 (Uncharacterized protein); WR25_09420 (Uncharacterized protein); WR25_15587 (Lactamase_B domain-containing protein); WR25_15406 (Uncharacterized protein) -> Arylesterase activity, and myristoyl-CoA hydrolase activity
WR25_20985 (Uncharacterized protein); WR25_20984 (MFS domain-containing protein); WR25_16752 (Histidine kinase domain-containing protein); WR25_08480 (Uncharacterized protein); WR25_08482 (Uncharacterized protein); WR25_05962 (Response regulatory domain-containing protein) -> Mixed, incl. Cytochrome c oxidase-like, subunit I superfamily, and Response regulator receiver domain
WR25_16481 (Uncharacterized protein); WR25_21389 (DUF1768 domain-containing protein); WR25_12514 (Glycosyltransferase family 92 protein); WR25_25314 (Glycosyltransferase family 92 protein); WR25_23407 (Uncharacterized protein); WR25_18795 (CTF/NF-I domain-containing protein); WR25_20499 (Glycosyltransferase family 92 protein); WR25_09402 (Uncharacterized protein); WR25_19306 (Uncharacterized protein); WR25_19411 (Glycosyltransferase family 92 protein); WR25_14681 (Glycosyltransferase family 92 protein); WR25_14324 (Glycosyltransferase family 92 protein); WR25_27076 (Uncharacterized protein); WR25_17816 (BHLH domain-containing protein); WR25_24754 (Uncharacterized protein); WR25_20104 (DUF1768 domain-containing protein); WR25_04556 (Glycosyltransferase family 92 protein); WR25_21803 (Uncharacterized protein); WR25_24447 (G-patch domain-containing protein); WR25_03412 (Uncharacterized protein); WR25_13854 (Uncharacterized protein); WR25_05477 (ShKT domain-containing protein); WR25_08984 (ShKT domain-containing protein) -> Mixed, incl. Glycosyltransferase family 92, and Sds3-like
WR25_16481 (Uncharacterized protein); WR25_23407 (Uncharacterized protein); WR25_18795 (CTF/NF-I domain-containing protein); WR25_09402 (Uncharacterized protein); WR25_27076 (Uncharacterized protein); WR25_17816 (BHLH domain-containing protein); WR25_24754 (Uncharacterized protein); WR25_21803 (Uncharacterized protein); WR25_24447 (G-patch domain-containing protein); WR25_03412 (Uncharacterized protein); WR25_13854 (Uncharacterized protein); WR25_05477 (ShKT domain-containing protein); WR25_08984 (ShKT domain-containing protein) -> Mixed, incl. Sds3-like, and Myogenic factor
WR25_23407 (Uncharacterized protein); WR25_18795 (CTF/NF-I domain-containing protein); WR25_17816 (BHLH domain-containing protein); WR25_21803 (Uncharacterized protein); WR25_03412 (Uncharacterized protein); WR25_05477 (ShKT domain-containing protein); WR25_08984 (ShKT domain-containing protein) -> Mixed, incl. Sds3-like, and Myogenic factor
WR25_21389 (DUF1768 domain-containing protein); WR25_12514 (Glycosyltransferase family 92 protein); WR25_25314 (Glycosyltransferase family 92 protein); WR25_20499 (Glycosyltransferase family 92 protein); WR25_19306 (Uncharacterized protein); WR25_19411 (Glycosyltransferase family 92 protein); WR25_14681 (Glycosyltransferase family 92 protein); WR25_14324 (Glycosyltransferase family 92 protein); WR25_20104 (DUF1768 domain-containing protein); WR25_04556 (Glycosyltransferase family 92 protein) -> Glycosyltransferase family 92, and YbiA-like superfamily
WR25_21389 (DUF1768 domain-containing protein); WR25_12514 (Glycosyltransferase family 92 protein); WR25_20499 (Glycosyltransferase family 92 protein); WR25_14681 (Glycosyltransferase family 92 protein); WR25_20104 (DUF1768 domain-containing protein) -> Glycosyltransferase family 92, and YbiA-like superfamily
WR25_09926 (Uncharacterized protein); WR25_17443 (G_PROTEIN_RECEP_F1_2 domain-containing protein); WR25_24626 (DUF5614 domain-containing protein); WR25_18416 (Uncharacterized protein); WR25_02925 (Uncharacterized protein); WR25_18183 (ELMO domain-containing protein); WR25_20858 (Uncharacterized protein); WR25_01061 (Uncharacterized protein); WR25_22515 (Uncharacterized protein); WR25_06677 (Uncharacterized protein); WR25_02102 (Uncharacterized protein); WR25_26074 (ELMO domain-containing protein); WR25_18943 (Uncharacterized protein); WR25_03054 (Uncharacterized protein); WR25_17796 (G_PROTEIN_RECEP_F1_2 domain-containing protein); WR25_05915 (Rab-GAP TBC domain-containing protein); WR25_05917 (Uncharacterized protein); WR25_22661 (G_PROTEIN_RECEP_F1_2 domain-containing protein); WR25_15862 (Uncharacterized protein); WR25_01386 (Uncharacterized protein); WR25_00297 (Uncharacterized protein); WR25_05581 (Uncharacterized protein); WR25_22420 (Uncharacterized protein); WR25_11195 (Uncharacterized protein) -> Mostly uncharacterized, incl. ELMO domain, and LanC-like protein, eukaryotic
WR25_09926 (Uncharacterized protein); WR25_18416 (Uncharacterized protein); WR25_02102 (Uncharacterized protein); WR25_18943 (Uncharacterized protein); WR25_15862 (Uncharacterized protein); WR25_01386 (Uncharacterized protein); WR25_00297 (Uncharacterized protein); WR25_05581 (Uncharacterized protein); WR25_22420 (Uncharacterized protein); WR25_11195 (Uncharacterized protein) -> Mixed, incl. Locomotor rhythm, and Neuropeptide signaling pathway
WR25_09926 (Uncharacterized protein); WR25_18943 (Uncharacterized protein); WR25_01386 (Uncharacterized protein); WR25_00297 (Uncharacterized protein); WR25_22420 (Uncharacterized protein) -> Locomotor rhythm, and Neuropeptide signaling pathway
WR25_17443 (G_PROTEIN_RECEP_F1_2 domain-containing protein); WR25_24626 (DUF5614 domain-containing protein); WR25_18183 (ELMO domain-containing protein); WR25_20858 (Uncharacterized protein); WR25_01061 (Uncharacterized protein); WR25_22515 (Uncharacterized protein); WR25_26074 (ELMO domain-containing protein); WR25_17796 (G_PROTEIN_RECEP_F1_2 domain-containing protein); WR25_05915 (Rab-GAP TBC domain-containing protein); WR25_05917 (Uncharacterized protein); WR25_22661 (G_PROTEIN_RECEP_F1_2 domain-containing protein) -> Mixed, incl. ELMO domain, and LanC-like protein, eukaryotic
WR25_18183 (ELMO domain-containing protein); WR25_22515 (Uncharacterized protein); WR25_26074 (ELMO domain-containing protein); WR25_05915 (Rab-GAP TBC domain-containing protein); WR25_05917 (Uncharacterized protein) -> ELMO domain, and LanC-like protein, eukaryotic
WR25_11693 (Uncharacterized protein); WR25_03099 (Uncharacterized protein); WR25_08189 (Uncharacterized protein); WR25_08190 (Uncharacterized protein); WR25_03736 (Uncharacterized protein) -> Plasminogen receptor (KT), and NAD(P)+ nucleosidase activity
WR25_20076 (HTH lysR-type domain-containing protein); WR25_08179 (Beta-lactamase domain-containing protein); WR25_16209 (Uncharacterized protein); WR25_16210 (FecR domain-containing protein); WR25_07769 (Uncharacterized protein); WR25_07771 (FecR domain-containing protein); WR25_07770 (STN domain-containing protein); WR25_18693 (Uncharacterized protein); WR25_00329 (FtsK_4TM domain-containing protein); WR25_14823 (DUF2807 domain-containing protein); WR25_14822 (DUF2807 domain-containing protein); WR25_16086 (Uncharacterized protein); WR25_26480 (Uncharacterized protein); WR25_05215 (Uncharacterized protein); WR25_18013 (Uncharacterized protein); WR25_02894 (Uncharacterized protein); WR25_07284 (RHH_1 domain-containing protein); WR25_14127 (Uncharacterized protein); WR25_22006 (Uncharacterized protein); WR25_03072 (Uncharacterized protein); WR25_09952 (Plug domain-containing protein); WR25_10701 (Uncharacterized protein); WR25_05508 (Uncharacterized protein); WR25_10692 (Uncharacterized protein); WR25_08483 (Uncharacterized protein); WR25_18434 (Uncharacterized protein); WR25_18435 (MFS domain-containing protein); WR25_23088 (TonB_dep_Rec domain-containing protein); WR25_05744 (Uncharacterized protein); WR25_25237 (Uncharacterized protein); WR25_17984 (Uncharacterized protein); WR25_17038 (Sigma70_r4_2 domain-containing protein); WR25_23274 (Uncharacterized protein); WR25_23273 (Uncharacterized protein); WR25_23208 (BPP domain-containing protein); WR25_23210 (Uncharacterized protein); WR25_17288 (Uncharacterized protein); WR25_21284 (Uncharacterized protein); WR25_20173 (Uncharacterized protein); WR25_11236 (Uncharacterized protein); WR25_01930 (Uncharacterized protein); WR25_13307 (Uncharacterized protein); WR25_26990 (Uncharacterized protein); WR25_03120 (Helicase ATP-binding domain-containing protein); WR25_18433 (Uncharacterized protein); WR25_23972 (Uncharacterized protein); WR25_20576 (Uncharacterized protein); WR25_18309 (PDZ domain-containing protein); WR25_21432 (FecR domain-containing protein); WR25_19596 (Uncharacterized protein); WR25_24168 (TonB_dep_Rec domain-containing protein); WR25_02891 (TonB_dep_Rec domain-containing protein); WR25_24657 (AsmA_2 domain-containing protein); WR25_19065 (Response regulatory domain-containing protein); WR25_24348 (Uncharacterized protein) -> Mixed, incl. TonB-dependent receptor-like, beta-barrel domain superfamily, and Fe(2+)-dicitrate sensor, transmembrane component
WR25_01519 (STAS domain-containing protein); WR25_07462 (Uncharacterized protein); WR25_22303 (Uncharacterized protein); WR25_16053 (Sulfate_transp domain-containing protein); WR25_17895 (Sulfate_transp domain-containing protein); WR25_09054 (STAS domain-containing protein) -> Oxalate transmembrane transporter activity, and Chromatin remodeling
WR25_08179 (Beta-lactamase domain-containing protein); WR25_16209 (Uncharacterized protein); WR25_16210 (FecR domain-containing protein); WR25_07769 (Uncharacterized protein); WR25_07771 (FecR domain-containing protein); WR25_07770 (STN domain-containing protein); WR25_00329 (FtsK_4TM domain-containing protein); WR25_16086 (Uncharacterized protein); WR25_05215 (Uncharacterized protein); WR25_18013 (Uncharacterized protein); WR25_07284 (RHH_1 domain-containing protein); WR25_14127 (Uncharacterized protein); WR25_22006 (Uncharacterized protein); WR25_03072 (Uncharacterized protein); WR25_09952 (Plug domain-containing protein); WR25_10701 (Uncharacterized protein); WR25_05508 (Uncharacterized protein); WR25_10692 (Uncharacterized protein); WR25_08483 (Uncharacterized protein); WR25_18434 (Uncharacterized protein); WR25_18435 (MFS domain-containing protein); WR25_23088 (TonB_dep_Rec domain-containing protein); WR25_05744 (Uncharacterized protein); WR25_25237 (Uncharacterized protein); WR25_17984 (Uncharacterized protein); WR25_17038 (Sigma70_r4_2 domain-containing protein); WR25_23274 (Uncharacterized protein); WR25_23273 (Uncharacterized protein); WR25_23208 (BPP domain-containing protein); WR25_23210 (Uncharacterized protein); WR25_17288 (Uncharacterized protein); WR25_21284 (Uncharacterized protein); WR25_20173 (Uncharacterized protein); WR25_11236 (Uncharacterized protein); WR25_13307 (Uncharacterized protein); WR25_26990 (Uncharacterized protein); WR25_03120 (Helicase ATP-binding domain-containing protein); WR25_18433 (Uncharacterized protein); WR25_23972 (Uncharacterized protein); WR25_20576 (Uncharacterized protein); WR25_18309 (PDZ domain-containing protein); WR25_21432 (FecR domain-containing protein); WR25_19596 (Uncharacterized protein); WR25_24168 (TonB_dep_Rec domain-containing protein); WR25_02891 (TonB_dep_Rec domain-containing protein); WR25_24657 (AsmA_2 domain-containing protein); WR25_19065 (Response regulatory domain-containing protein); WR25_24348 (Uncharacterized protein) -> Mixed, incl. TonB-dependent receptor-like, beta-barrel domain superfamily, and Fe(2+)-dicitrate sensor, transmembrane component
WR25_08179 (Beta-lactamase domain-containing protein); WR25_07769 (Uncharacterized protein); WR25_07770 (STN domain-containing protein); WR25_00329 (FtsK_4TM domain-containing protein); WR25_16086 (Uncharacterized protein); WR25_05215 (Uncharacterized protein); WR25_18013 (Uncharacterized protein); WR25_07284 (RHH_1 domain-containing protein); WR25_14127 (Uncharacterized protein); WR25_22006 (Uncharacterized protein); WR25_03072 (Uncharacterized protein); WR25_09952 (Plug domain-containing protein); WR25_10701 (Uncharacterized protein); WR25_05508 (Uncharacterized protein); WR25_08483 (Uncharacterized protein); WR25_18434 (Uncharacterized protein); WR25_18435 (MFS domain-containing protein); WR25_23088 (TonB_dep_Rec domain-containing protein); WR25_05744 (Uncharacterized protein); WR25_25237 (Uncharacterized protein); WR25_17984 (Uncharacterized protein); WR25_23208 (BPP domain-containing protein); WR25_23210 (Uncharacterized protein); WR25_17288 (Uncharacterized protein); WR25_21284 (Uncharacterized protein); WR25_20173 (Uncharacterized protein); WR25_11236 (Uncharacterized protein); WR25_13307 (Uncharacterized protein); WR25_18433 (Uncharacterized protein); WR25_23972 (Uncharacterized protein); WR25_18309 (PDZ domain-containing protein); WR25_19596 (Uncharacterized protein); WR25_24168 (TonB_dep_Rec domain-containing protein); WR25_02891 (TonB_dep_Rec domain-containing protein); WR25_24657 (AsmA_2 domain-containing protein); WR25_19065 (Response regulatory domain-containing protein); WR25_24348 (Uncharacterized protein) -> Mixed, incl. TonB-dependent receptor-like, beta-barrel domain superfamily, and Ribbon-helix-helix
WR25_08179 (Beta-lactamase domain-containing protein); WR25_07769 (Uncharacterized protein); WR25_07770 (STN domain-containing protein); WR25_00329 (FtsK_4TM domain-containing protein); WR25_16086 (Uncharacterized protein); WR25_05215 (Uncharacterized protein); WR25_14127 (Uncharacterized protein); WR25_22006 (Uncharacterized protein); WR25_10701 (Uncharacterized protein); WR25_05508 (Uncharacterized protein); WR25_08483 (Uncharacterized protein); WR25_05744 (Uncharacterized protein); WR25_17288 (Uncharacterized protein); WR25_20173 (Uncharacterized protein); WR25_13307 (Uncharacterized protein); WR25_18433 (Uncharacterized protein); WR25_23972 (Uncharacterized protein); WR25_18309 (PDZ domain-containing protein); WR25_24657 (AsmA_2 domain-containing protein); WR25_19065 (Response regulatory domain-containing protein); WR25_24348 (Uncharacterized protein) -> Mostly uncharacterized, incl. Protein of unknown function DUF2334, and Lytic transglycosylase, superhelical U-shaped
WR25_08179 (Beta-lactamase domain-containing protein); WR25_07769 (Uncharacterized protein); WR25_07770 (STN domain-containing protein); WR25_05215 (Uncharacterized protein); WR25_14127 (Uncharacterized protein); WR25_22006 (Uncharacterized protein); WR25_10701 (Uncharacterized protein); WR25_05744 (Uncharacterized protein); WR25_13307 (Uncharacterized protein); WR25_23972 (Uncharacterized protein); WR25_24657 (AsmA_2 domain-containing protein); WR25_19065 (Response regulatory domain-containing protein); WR25_24348 (Uncharacterized protein) -> Mostly uncharacterized, incl. Protein of unknown function DUF2334, and Secretin/TonB, short N-terminal domain
WR25_08179 (Beta-lactamase domain-containing protein); WR25_07770 (STN domain-containing protein); WR25_14127 (Uncharacterized protein); WR25_22006 (Uncharacterized protein); WR25_13307 (Uncharacterized protein) -> Mixed, incl. Secretin/TonB, short N-terminal domain, and Beta-lactamase
WR25_05215 (Uncharacterized protein); WR25_10701 (Uncharacterized protein); WR25_05744 (Uncharacterized protein); WR25_24657 (AsmA_2 domain-containing protein); WR25_24348 (Uncharacterized protein) -> Mixed, incl. Protein of unknown function DUF2334, and Clp protease proteolytic subunit /Translocation-enhancing protein TepA
WR25_00329 (FtsK_4TM domain-containing protein); WR25_16086 (Uncharacterized protein); WR25_08483 (Uncharacterized protein); WR25_17288 (Uncharacterized protein); WR25_20173 (Uncharacterized protein) -> Mixed, incl. SpoVT-AbrB domain superfamily, and Tetratricopeptide-like helical domain superfamily
WR25_18013 (Uncharacterized protein); WR25_03072 (Uncharacterized protein); WR25_18434 (Uncharacterized protein); WR25_18435 (MFS domain-containing protein); WR25_23088 (TonB_dep_Rec domain-containing protein); WR25_17984 (Uncharacterized protein); WR25_23208 (BPP domain-containing protein); WR25_21284 (Uncharacterized protein); WR25_11236 (Uncharacterized protein); WR25_19596 (Uncharacterized protein); WR25_24168 (TonB_dep_Rec domain-containing protein); WR25_02891 (TonB_dep_Rec domain-containing protein) -> Outer membrane protein beta-barrel family, and TonB-dependent receptor-like, beta-barrel
WR25_18013 (Uncharacterized protein); WR25_23088 (TonB_dep_Rec domain-containing protein); WR25_23208 (BPP domain-containing protein); WR25_21284 (Uncharacterized protein); WR25_19596 (Uncharacterized protein) -> Outer membrane protein beta-barrel domain 3, and TonB-dependent receptor, conserved site
WR25_16209 (Uncharacterized protein); WR25_16210 (FecR domain-containing protein); WR25_07771 (FecR domain-containing protein); WR25_26990 (Uncharacterized protein); WR25_20576 (Uncharacterized protein) -> Fe(2+)-dicitrate sensor, transmembrane component, and RNA polymerase sigma-70 like
WR25_23720 (Plug domain-containing protein); WR25_23719 (Uncharacterized protein); WR25_19783 (N-acetyltransferase domain-containing protein); WR25_18406 (GspH domain-containing protein); WR25_07268 (Uncharacterized protein); WR25_16365 (Chorismate mutase domain-containing protein); WR25_05297 (acidPPc domain-containing protein); WR25_22079 (Uncharacterized protein); WR25_17289 (Uncharacterized protein); WR25_03844 (Uncharacterized protein); WR25_01341 (Alginate_exp domain-containing protein); WR25_23772 (N-acetyltransferase domain-containing protein); WR25_08731 (Uncharacterized protein); WR25_22161 (Uncharacterized protein); WR25_22160 (Uncharacterized protein); WR25_04969 (Uncharacterized protein); WR25_05078 (TonB_dep_Rec domain-containing protein); WR25_07626 (Uncharacterized protein) -> Mixed, incl. TonB-dependent receptor-like, and Chorismate mutase type II
WR25_19783 (N-acetyltransferase domain-containing protein); WR25_18406 (GspH domain-containing protein); WR25_07268 (Uncharacterized protein); WR25_17289 (Uncharacterized protein); WR25_03844 (Uncharacterized protein); WR25_08731 (Uncharacterized protein); WR25_22161 (Uncharacterized protein); WR25_22160 (Uncharacterized protein); WR25_04969 (Uncharacterized protein); WR25_07626 (Uncharacterized protein) -> Mixed, incl. Carbohydrate-selective porin OprB, and Pilin-like
WR25_18406 (GspH domain-containing protein); WR25_07268 (Uncharacterized protein); WR25_17289 (Uncharacterized protein); WR25_08731 (Uncharacterized protein); WR25_22161 (Uncharacterized protein) -> Mixed, incl. Carbohydrate-selective porin OprB, and Pilin-like
WR25_23720 (Plug domain-containing protein); WR25_23719 (Uncharacterized protein); WR25_05297 (acidPPc domain-containing protein); WR25_22079 (Uncharacterized protein); WR25_01341 (Alginate_exp domain-containing protein); WR25_05078 (TonB_dep_Rec domain-containing protein) -> Mixed, incl. Acid phosphatase homologues, and TonB-dependent receptor-like
WR25_23706 (Uncharacterized protein); WR25_16203 (TonB_dep_Rec domain-containing protein); WR25_16211 (Uncharacterized protein); WR25_25778 (Uncharacterized protein); WR25_25774 (Uncharacterized protein); WR25_25777 (Uncharacterized protein); WR25_25779 (Uncharacterized protein); WR25_23725 (COesterase domain-containing protein); WR25_23724 (Uncharacterized protein); WR25_07768 (Uncharacterized protein); WR25_22143 (Uncharacterized protein); WR25_18345 (Uncharacterized protein); WR25_02665 (Uncharacterized protein); WR25_02664 (JmjC domain-containing protein); WR25_02698 (Uncharacterized protein); WR25_05694 (GH43_C2 domain-containing protein); WR25_05693 (Uncharacterized protein); WR25_23228 (Uncharacterized protein); WR25_17277 (Plug domain-containing protein); WR25_22234 (Uncharacterized protein); WR25_16219 (Uncharacterized protein); WR25_20790 (Uncharacterized protein); WR25_24564 (Uncharacterized protein); WR25_03137 (Uncharacterized protein); WR25_27336 (Uncharacterized protein); WR25_24157 (TonB_dep_Rec domain-containing protein); WR25_24158 (MFS domain-containing protein); WR25_13766 (PPIase cyclophilin-type domain-containing protein); WR25_23643 (TonB_dep_Rec domain-containing protein); WR25_19759 (Uncharacterized protein); WR25_19336 (Uncharacterized protein); WR25_10989 (TonB_dep_Rec domain-containing protein) -> Mixed, incl. TonB dependent receptor, and Flavin-dependent halogenase
WR25_16203 (TonB_dep_Rec domain-containing protein); WR25_16211 (Uncharacterized protein); WR25_25778 (Uncharacterized protein); WR25_25774 (Uncharacterized protein); WR25_23725 (COesterase domain-containing protein); WR25_23724 (Uncharacterized protein); WR25_07768 (Uncharacterized protein); WR25_22143 (Uncharacterized protein); WR25_18345 (Uncharacterized protein); WR25_02665 (Uncharacterized protein); WR25_02664 (JmjC domain-containing protein); WR25_02698 (Uncharacterized protein); WR25_05694 (GH43_C2 domain-containing protein); WR25_05693 (Uncharacterized protein); WR25_23228 (Uncharacterized protein); WR25_17277 (Plug domain-containing protein); WR25_22234 (Uncharacterized protein); WR25_16219 (Uncharacterized protein); WR25_20790 (Uncharacterized protein); WR25_24564 (Uncharacterized protein); WR25_24157 (TonB_dep_Rec domain-containing protein); WR25_24158 (MFS domain-containing protein); WR25_13766 (PPIase cyclophilin-type domain-containing protein); WR25_23643 (TonB_dep_Rec domain-containing protein); WR25_19759 (Uncharacterized protein); WR25_19336 (Uncharacterized protein); WR25_10989 (TonB_dep_Rec domain-containing protein) -> TonB dependent receptor, and Flavin-dependent halogenase
WR25_25778 (Uncharacterized protein); WR25_25774 (Uncharacterized protein); WR25_23724 (Uncharacterized protein); WR25_07768 (Uncharacterized protein); WR25_02665 (Uncharacterized protein); WR25_02664 (JmjC domain-containing protein); WR25_05693 (Uncharacterized protein); WR25_17277 (Plug domain-containing protein); WR25_22234 (Uncharacterized protein); WR25_10989 (TonB_dep_Rec domain-containing protein) -> Flavin-dependent halogenase, and Bacterial TonB-dependent receptor
WR25_25774 (Uncharacterized protein); WR25_23724 (Uncharacterized protein); WR25_07768 (Uncharacterized protein); WR25_02665 (Uncharacterized protein); WR25_02664 (JmjC domain-containing protein) -> Flavin-dependent halogenase, and Bacterial TonB-dependent receptor
WR25_16203 (TonB_dep_Rec domain-containing protein); WR25_16211 (Uncharacterized protein); WR25_22143 (Uncharacterized protein); WR25_02698 (Uncharacterized protein); WR25_23228 (Uncharacterized protein); WR25_16219 (Uncharacterized protein); WR25_24564 (Uncharacterized protein); WR25_24157 (TonB_dep_Rec domain-containing protein); WR25_13766 (PPIase cyclophilin-type domain-containing protein); WR25_19759 (Uncharacterized protein) -> TonB dependent receptor
WR25_16211 (Uncharacterized protein); WR25_22143 (Uncharacterized protein); WR25_23228 (Uncharacterized protein); WR25_16219 (Uncharacterized protein); WR25_24157 (TonB_dep_Rec domain-containing protein) -> TonB-dependent Receptor Plug Domain
